L-cysteine biosynthesis in Heliorestis acidaminivorans

Class: Amino-acid biosynthesis. Proteins placed by automatic annotation (unreviewed entries).

Sub-pathway: L-cysteine from L-serine
Step 1 of 2: serine O-acetyltransferase (EC 2.3.1.30). Genes: cysE (F9B85_12725, A0A6I0EQ45)
  L-serine + acetyl-CoA = O-acetyl-L-serine + CoA [RHEA:24560]
Step 2 of 2: cysteine synthase (EC 2.5.1.47). Genes: cysK (F9B85_11065, A0A6I0EYK1)
  O-acetyl-L-serine + hydrogen sulfide = L-cysteine + acetate [RHEA:14829]
